Organism: candidate division MSBL1 archaeon SCGC-AAA259E19. Proteins placed by automatic annotation (unreviewed entries).

Member: 2-phospho-L-lactate guanylyltransferase (EC 2.7.7.68). Genes: cofC (AKJ65_01125, A0A133UNE9)
  (2S)-2-phospholactate + GTP + H(+) = (2S)-lactyl-2-diphospho-5'-guanosine + diphosphate [RHEA:63424]

Pathway: coenzyme F420 biosynthesis (cofactor biosynthesis) in candidate division MSBL1 archaeon SCGC-AAA259E19.
